Protein glycosylation in Acrocephalus arundinaceus

Class: Protein modification. Proteins placed by automatic annotation (unreviewed entries).

Member: alpha-1,3-mannosyl-glycoprotein 2-beta-N-acetylglucosaminyltransferase (EC 2.4.1.101). Genes: Mgat1 (ACRARU_R14573, A0A7K7Q3V1)
  N(4)-(alpha-D-Man-(1->3)-[alpha-D-Man-(1->3)-[alpha-D-Man-(1->6)]-alpha-D-Man-(1->6)]-beta-D-Man-(1->4)-beta-D-GlcNAc-(1->4)-beta-D-GlcNAc)-L-asparaginyl-[protein] (N-glucan mannose isomer 5A1,2) + UDP-N-acetyl-alpha-D-glucosamine = N(4)-{beta-D-GlcNAc-(1->2)-alpha-D-Man-(1->3)-[alpha-D-Man-(1->3)-[alpha-D-Man-(1->6)]-alpha-D-Man-(1->6)]-beta-D-Man-(1->4)-beta-D-GlcNAc-(1->4)-beta-D-GlcNAc}-L-asparaginyl-[protein] + UDP + H(+) [RHEA:11456]
Member: alpha-1,6-mannosyl-glycoprotein 2-beta-N-acetylglucosaminyltransferase (EC 2.4.1.143). Genes: Mgat2 (ACRARU_R14485, A0A7K7PTU0)
  an N(4)-{beta-D-GlcNAc-(1->2)-alpha-D-Man-(1->3)-[alpha-D-Man-(1->6)]-beta-D-Man-(1->4)-beta-D-GlcNAc-(1->4)-beta-D-GlcNAc}-L-asparaginyl-[protein] + UDP-N-acetyl-alpha-D-glucosamine = N(4)-{beta-D-GlcNAc-(1->2)-alpha-D-Man-(1->3)-[beta-D-GlcNAc-(1->2)-alpha-D-Man-(1->6)]-beta-D-Man-(1->4)-beta-D-GlcNAc-(1->4)-beta-D-GlcNAc}-L-asparaginyl-[protein] + UDP + H(+) [RHEA:12941]
Member: glycoprotein 6-alpha-L-fucosyltransferase (EC 2.4.1.68). Genes: Fut8 (ACRARU_R07037, A0A7K7PEB4)
  N(4)-{beta-D-GlcNAc-(1->2)-alpha-D-Man-(1->3)-[beta-D-GlcNAc-(1->2)-alpha-D-Man-(1->6)]-beta-D-Man-(1->4)-beta-D-GlcNAc-(1->4)-beta-D-GlcNAc}-L-asparaginyl-[protein] + GDP-beta-L-fucose = an N(4)-{beta-D-GlcNAc-(1->2)-alpha-D-Man-(1->3)-[beta-D-GlcNAc-(1->2)-alpha-D-Man-(1->6)]-beta-D-Man-(1->4)-beta-D-GlcNAc-(1->4)-[alpha-L-Fuc-(1->6)]-beta-D-GlcNAc}-L-asparaginyl-[protein] + GDP + H(+) [RHEA:12985]
Member: dolichyldiphosphatase (EC 3.6.1.43). Genes: Dolpp1 (ACRARU_R03018, A0A7K7P7R9)
  a di-trans,poly-cis-dolichyl diphosphate + H2O = a di-trans,poly-cis-dolichyl phosphate + phosphate + H(+) [RHEA:14385]
Member: xylosylprotein 4-beta-galactosyltransferase (EC 2.4.1.133). Genes: B4galt7 (ACRARU_R08452, A0A7K7PZM2)
  3-O-(beta-D-xylosyl)-L-seryl-[protein] + UDP-alpha-D-galactose = 3-O-(beta-D-galactosyl-(1->4)-beta-D-xylosyl)-L-seryl-[protein] + UDP + H(+) [RHEA:15297]
Member: N-acetylgalactosaminide beta-1,3-galactosyltransferase (EC 2.4.1.122). Genes: C1galt1 (ACRARU_R14214, A0A7K7PPF7), C1galt1a (ACRARU_R10029, A0A7K7PZ12)
  an N-acetyl-alpha-D-galactosaminyl derivative + UDP-alpha-D-galactose = a beta-D-galactosyl-(1->3)-N-acetyl-alpha-D-galactosaminyl derivative + UDP + H(+) [RHEA:15621]
Member: alpha-1,6-mannosyl-glycoprotein 6-beta-N-acetylglucosaminyltransferase (EC 2.4.1.155). Genes: Mgat5_1 (ACRARU_R02545, A0A7K7P842)
  N(4)-{beta-D-GlcNAc-(1->2)-[beta-D-GlcNAc-(1->4)]-alpha-D-Man-(1->3)-[beta-D-GlcNAc-(1->2)-alpha-D-Man-(1->6)]-beta-D-Man-(1->4)-beta-D-GlcNAc-(1->4)-beta-D-GlcNAc}-L-asparaginyl-[protein] + UDP-N-acetyl-alpha-D-glucosamine = N(4)-{beta-D-GlcNAc-(1->2)-[beta-D-GlcNAc-(1->4)]-alpha-D-Man-(1->3)-[beta-D-GlcNAc-(1->2)-[beta-D-GlcNAc-(1->6)]-alpha-D-Man-(1->6)]-beta-D-Man-(1->4)-beta-D-GlcNAc-(1->4)-beta-D-GlcNAc}-L-asparaginyl-[protein] + UDP + H(+) [RHEA:16921]
Member: N-acetyllactosamine synthase (EC 2.4.1.90). Genes: B4galt4 (ACRARU_R13770, A0A7K7PET6), B4galt1 (ACRARU_R12110, A0A7K7PFM3), B4galt2 (ACRARU_R14024, A0A7K7PYS3)
  N-acetyl-D-glucosamine + UDP-alpha-D-galactose = beta-D-galactosyl-(1->4)-N-acetyl-D-glucosamine + UDP + H(+) [RHEA:17745]
Member: dolichyl-phosphate beta-D-mannosyltransferase (EC 2.4.1.83). Genes: Dpm1 (ACRARU_R14406, A0A7K7Q2F7)
  a di-trans,poly-cis-dolichyl phosphate + GDP-alpha-D-mannose = a di-trans,poly-cis-dolichyl beta-D-mannosyl phosphate + GDP [RHEA:21184]
Member: dolichyl-diphosphooligosaccharide--protein glycotransferase (EC 2.4.99.18). Genes: Stt3b (ACRARU_R07741, A0A7K7P2T6), Stt3a (ACRARU_R11706, A0A7K7PIM8)
  a di-trans,poly-cis-dolichyl diphosphooligosaccharide + L-asparaginyl-[protein] = N(4)-(oligosaccharide-(1->4)-N-acetyl-beta-D-glucosaminyl-(1->4)-N-acetyl-beta-D-glucosaminyl)-L-asparaginyl-[protein] + a di-trans,poly-cis-dolichyl diphosphate + H(+) [RHEA:22980]
Member: galactosylgalactosylxylosylprotein 3-beta-glucuronosyltransferase (EC 2.4.1.135). Genes: B3gat2 (ACRARU_R12070, A0A7K7P318), B3gat1_0 (ACRARU_R12236, A0A7K7PF97), B3gat1_1 (ACRARU_R08658, A0A7K7PSL8), B3gat1_2 (ACRARU_R12816, A0A7K7PXB5)
  3-O-(beta-D-galactosyl-(1->3)-beta-D-galactosyl-(1->4)-beta-D-xylosyl)-L-seryl-[protein] + UDP-alpha-D-glucuronate = 3-O-(beta-D-GlcA-(1->3)-beta-D-Gal-(1->3)-beta-D-Gal-(1->4)-beta-D-Xyl)-L-seryl-[protein] + UDP + H(+) [RHEA:24168]
Member: GDP-Man:Man2GlcNAc2-PP-dolichol alpha-1,6-mannosyltransferase (EC 2.4.1.257); GDP-Man:Man1GlcNAc2-PP-dolichol alpha-1,3-mannosyltransferase (EC 2.4.1.132). Genes: Alg2 (ACRARU_R12739, A0A7K7PWF5)
  an alpha-D-Man-(1->3)-beta-D-Man-(1->4)-beta-D-GlcNAc-(1->4)-alpha-D-GlcNAc-diphospho-di-trans,poly-cis-dolichol + GDP-alpha-D-mannose = an alpha-D-Man-(1->3)-[alpha-D-Man-(1->6)]-beta-D-Man-(1->4)-beta-D-GlcNAc-(1->4)-alpha-D-GlcNAc-diphospho-di-trans,poly-cis-dolichol + GDP + H(+) [RHEA:29519]
  a beta-D-Man-(1->4)-beta-D-GlcNAc-(1->4)-alpha-D-GlcNAc-diphospho-di-trans,poly-cis-dolichol + GDP-alpha-D-mannose = an alpha-D-Man-(1->3)-beta-D-Man-(1->4)-beta-D-GlcNAc-(1->4)-alpha-D-GlcNAc-diphospho-di-trans,poly-cis-dolichol + GDP + H(+) [RHEA:29515]
  an alpha-D-Man-(1->6)-beta-D-Man-(1->4)-beta-D-GlcNAc-(1->4)-alpha-D-GlcNAc-diphospho-di-trans,poly-cis-dolichol + GDP-alpha-D-mannose = an alpha-D-Man-(1->3)-[alpha-D-Man-(1->6)]-beta-D-Man-(1->4)-beta-D-GlcNAc-(1->4)-alpha-D-GlcNAc-diphospho-di-trans,poly-cis-dolichol + GDP + H(+) [RHEA:79027]
  a beta-D-Man-(1->4)-beta-D-GlcNAc-(1->4)-alpha-D-GlcNAc-diphospho-di-trans,poly-cis-dolichol + GDP-alpha-D-mannose = an alpha-D-Man-(1->6)-beta-D-Man-(1->4)-beta-D-GlcNAc-(1->4)-alpha-D-GlcNAc-diphospho-di-trans,poly-cis-dolichol + GDP + H(+) [RHEA:79023]
Member: GDP-Man:Man3GlcNAc2-PP-dolichol alpha-1,2-mannosyltransferase (EC 2.4.1.131). Genes: Alg11 (ACRARU_R12064, A0A7K7P413)
  an alpha-D-Man-(1->3)-[alpha-D-Man-(1->6)]-beta-D-Man-(1->4)-beta-D-GlcNAc-(1->4)-alpha-D-GlcNAc-diphospho-di-trans,poly-cis-dolichol + 2 GDP-alpha-D-mannose = an alpha-D-Man-(1->2)-alpha-D-Man-(1->2)-alpha-D-Man-(1->3)-[alpha-D-Man-(1->6)]-beta-D-Man-(1->4)-beta-D-GlcNAc-(1->4)-alpha-D-GlcNAc-diphospho-di-trans,poly-cis-dolichol + 2 GDP + 2 H(+) [RHEA:29523]
Member: dolichyl-P-Man:Man5GlcNAc2-PP-dolichol alpha-1,3-mannosyltransferase (EC 2.4.1.258). Genes: Alg3 (ACRARU_R04575, A0A7K7PGJ1)
  an alpha-D-Man-(1->2)-alpha-D-Man-(1->2)-alpha-D-Man-(1->3)-[alpha-D-Man-(1->6)]-beta-D-Man-(1->4)-beta-D-GlcNAc-(1->4)-alpha-D-GlcNAc-diphospho-di-trans,poly-cis-dolichol + a di-trans,poly-cis-dolichyl beta-D-mannosyl phosphate = an alpha-D-Man-(1->2)-alpha-D-Man-(1->2)-alpha-D-Man-(1->3)-[alpha-D-Man-(1->3)-alpha-D-Man-(1->6)]-beta-D-Man-(1->4)-beta-D-GlcNAc-(1->4)-alpha-D-GlcNAc-diphospho-di-trans,poly-cis-dolichol + a di-trans,poly-cis-dolichyl phosphate + H(+) [RHEA:29527]
Member: dolichyl-P-Man:Man7GlcNAc2-PP-dolichol alpha-1,6-mannosyltransferase (EC 2.4.1.260). Genes: Alg12 (ACRARU_R05386, A0A7K7PNR8)
  an alpha-D-Man-(1->2)-alpha-D-Man-(1->2)-alpha-D-Man-(1->3)-[alpha-D-Man-(1->2)-alpha-D-Man-(1->3)-alpha-D-Man-(1->6)]-beta-D-Man-(1->4)-beta-D-GlcNAc-(1->4)-alpha-D-GlcNAc-diphospho-di-trans,poly-cis-dolichol + a di-trans,poly-cis-dolichyl beta-D-mannosyl phosphate = an alpha-D-Man-(1->2)-alpha-D-Man-(1->2)-alpha-D-Man-(1->3)-[alpha-D-Man-(1->2)-alpha-D-Man-(1->3)-[alpha-D-Man-(1->6)]-alpha-D-Man-(1->6)]-beta-D-Man-(1->4)-beta-D-GlcNAc-(1->4)-alpha-D-GlcNAc-diphospho-di-trans,poly-cis-dolichol + a di-trans,poly-cis-dolichyl phosphate + H(+) [RHEA:29535]
Member: dolichyl-P-Glc:Man9GlcNAc2-PP-dolichol alpha-1,3-glucosyltransferase (EC 2.4.1.267). Genes: Alg6 (ACRARU_R08570, A0A7K7Q0K7)
  an alpha-D-Man-(1->2)-alpha-D-Man-(1->2)-alpha-D-Man-(1->3)-[alpha-D-Man-(1->2)-alpha-D-Man-(1->3)-[alpha-D-Man-(1->2)-alpha-D-Man-(1->6)]-alpha-D-Man-(1->6)]-beta-D-Man-(1->4)-beta-D-GlcNAc-(1->4)-alpha-D-GlcNAc-diphospho-di-trans,poly-cis-dolichol + a di-trans,poly-cis-dolichyl beta-D-glucosyl phosphate = an alpha-D-Glc-(1->3)-alpha-D-Man-(1->2)-alpha-D-Man-(1->2)-alpha-D-Man-(1->3)-[alpha-D-Man-(1->2)-alpha-D-Man-(1->3)-[alpha-D-Man-(1->2)-alpha-D-Man-(1->6)]-alpha-D-Man-(1->6)]-beta-D-Man-(1->4)-beta-D-GlcNAc-(1->4)-alpha-D-GlcNAc-diphospho-di-trans,poly-cis-dolichol + a di-trans,poly-cis-dolichyl phosphate + H(+) [RHEA:30635]
Member: glucosylceramide beta-1,4-galactosyltransferase (EC 2.4.1.274). Genes: B4galt6 (ACRARU_R05517, A0A7K7PJD6)
  a beta-D-glucosyl-(1<->1')-N-acylsphing-4-enine + UDP-alpha-D-galactose = a beta-D-Gal-(1->4)-beta-D-Glc-(1<->1)-Cer(d18:1(4E)) + UDP + H(+) [RHEA:31495]
Member: protein O-mannose beta-1,4-N-acetylglucosaminyltransferase (EC 2.4.1.312). Genes: Pomgnt2 (ACRARU_R06786, A0A7K7P930)
  3-O-(alpha-D-mannosyl)-L-threonyl-[protein] + UDP-N-acetyl-alpha-D-glucosamine = 3-O-(N-acetyl-beta-D-glucosaminyl-(1->4)-alpha-D-mannosyl)-L-threonyl-[protein] + UDP + H(+) [RHEA:37663]
Member: polypeptide N-acetylgalactosaminyltransferase (EC 2.4.1.41). Genes: Galnt14 (ACRARU_R04875, A0A7K7P2G7), Galnt11 (ACRARU_R09458, A0A7K7P3K7), Galnt3 (ACRARU_R05949, A0A7K7P8I6), Galnt2 (ACRARU_R09851, A0A7K7PFX9), Galnt16 (ACRARU_R14073, A0A7K7PNI0), Galnt10 (ACRARU_R06647, A0A7K7PRL6), Galnt7 (ACRARU_R06638, A0A7K7PSD3), Galntl6 (ACRARU_R06635, A0A7K7PSV9)
  L-threonyl-[protein] + UDP-N-acetyl-alpha-D-galactosamine = a 3-O-[N-acetyl-alpha-D-galactosaminyl]-L-threonyl-[protein] + UDP + H(+) [RHEA:52424]
  L-seryl-[protein] + UDP-N-acetyl-alpha-D-galactosamine = a 3-O-[N-acetyl-alpha-D-galactosaminyl]-L-seryl-[protein] + UDP + H(+) [RHEA:23956]
Member: ditrans,polycis-polyprenyl diphosphate synthase [(2E,6E)-farnesyl diphosphate specific] (EC 2.5.1.87). Genes: Nus1 (ACRARU_R00276, A0A7K7P3E7)
  n isopentenyl diphosphate + (2E,6E)-farnesyl diphosphate = a di-trans,poly-cis-polyprenyl diphosphate + n diphosphate [RHEA:53008]
Member: dolichyl-phosphate-mannose--protein mannosyltransferase (EC 2.4.1.109). Genes: Pomt1 (ACRARU_R05123, A0A7K7Q1V5)
  a di-trans,poly-cis-dolichyl beta-D-mannosyl phosphate + L-threonyl-[protein] = 3-O-(alpha-D-mannosyl)-L-threonyl-[protein] + a di-trans,poly-cis-dolichyl phosphate + H(+) [RHEA:53396]
  a di-trans,poly-cis-dolichyl beta-D-mannosyl phosphate + L-seryl-[protein] = 3-O-(alpha-D-mannosyl)-L-seryl-[protein] + a di-trans,poly-cis-dolichyl phosphate + H(+) [RHEA:17377]
Member: D-ribitol-5-phosphate cytidylyltransferase (EC 2.7.7.40). Genes: Ispd (ACRARU_R13664, A0A7K7P7R3)
  D-ribose 5-phosphate + CTP + H(+) = CDP-D-ribose + diphosphate [RHEA:53872]
  D-ribitol 5-phosphate + CTP + H(+) = CDP-L-ribitol + diphosphate [RHEA:12456]
  D-ribulose 5-phosphate + CTP + H(+) = CDP-D-ribulose + diphosphate [RHEA:53612]
Member. Genes: Pomgnt1 (ACRARU_R10283, A0A7K7P5Q7)
  3-O-(alpha-D-mannosyl)-L-threonyl-[protein] + UDP-N-acetyl-alpha-D-glucosamine = 3-O-(N-acetyl-beta-D-glucosaminyl-(1->2)-alpha-D-mannosyl)-L-threonyl-[protein] + UDP + H(+) [RHEA:54128]
Member. Genes: Fut7 (ACRARU_R05740, A0A7K7Q032)
  an N-acetyl-alpha-neuraminyl-(2->3)-beta-D-galactosyl-(1->4)-N-acetyl-beta-D-glucosaminyl derivative + GDP-beta-L-fucose = an alpha-Neu5Ac-(2->3)-beta-D-Gal-(1->4)-[alpha-L-Fuc-(1->3)]-beta-D-GlcNAc derivative + GDP + H(+) [RHEA:56076]
Member: 4-galactosyl-N-acetylglucosaminide 3-alpha-L-fucosyltransferase (EC 2.4.1.152). Genes: Fut9 (ACRARU_R14585, A0A7K7PJD8)
  an N-acetyl-alpha-neuraminyl-(2->3)-beta-D-galactosyl-(1->4)-N-acetyl-beta-D-glucosaminyl derivative + GDP-beta-L-fucose = an alpha-Neu5Ac-(2->3)-beta-D-Gal-(1->4)-[alpha-L-Fuc-(1->3)]-beta-D-GlcNAc derivative + GDP + H(+) [RHEA:56076]
  a beta-D-galactosyl-(1->4)-N-acetyl-beta-D-glucosaminyl derivative + GDP-beta-L-fucose = a beta-D-galactosyl-(1->4)-[alpha-L-fucosyl-(1->3)]-N-acetyl-beta-D-glucosaminyl derivative + GDP + H(+) [RHEA:14257]
  a neolactoside nLc4Cer + GDP-beta-L-fucose = a neolactoside III(3)-alpha-Fuc-nLc4Cer + GDP + H(+) [RHEA:48376]
  an alpha-Neu5Ac-(2->3)-beta-D-Gal-(1->4)-beta-D-GlcNAc-(1->3)-beta-D-Gal-(1->4)-beta-D-GlcNAc derivative + GDP-beta-L-fucose = an alpha-Neu5Ac-(2->3)-beta-D-Gal-(1->4)-beta-D-GlcNAc-(1->3)-beta-D-Gal-(1->4)-[alpha-L-Fuc-(1->3)]-beta-D-GlcNAc derivative + GDP + H(+) [RHEA:68044]
  beta-D-Gal-(1->4)-beta-D-GlcNAc-(1->3)-beta-D-Gal-(1->4)-D-Glc + GDP-beta-L-fucose = beta-D-Gal-(1->4)-[alpha-L-Fuc-(1->3)]-beta-D-GlcNAc-(1->3)-beta-D-Gal-(1->4)-D-Glc + GDP + H(+) [RHEA:77187]
  an alpha-L-Fuc-(1->2)-beta-D-Gal-(1->4)-beta-D-GlcNAc derivative + GDP-beta-L-fucose = an alpha-L-Fuc-(1->2)-beta-D-Gal-(1->4)-[alpha-L-Fuc-(1->3)]-beta-D-GlcNAc derivative + GDP + H(+) [RHEA:77191]
  alpha-N-glycoloylneuraminosyl-(2->3)-beta-D-galactosyl-(1->4)-N-acetyl-beta-D-glucosaminyl-(1->3)-beta-D-galactosyl-(1->4)-N-acetyl-beta-D-glucosaminyl-(1->3)-beta-D-galactosyl-(1->4)-beta-D-glucosyl-(1<->1')-ceramide + GDP-beta-L-fucose = alpha-N-glycoloylneuraminosyl-(2->3)-beta-D-galactosyl-(1->4)-N-acetyl-beta-D-glucosaminyl-(1->3)-beta-D-galactosyl-(1->4)-[alpha-L-fucosyl-(1->3)]-N-acetyl-beta-D-glucosaminyl-(1->3)-beta-D-galactosyl-(1->4)-beta-D-glucosyl-(1<->1')-ceramide + GDP + H(+) [RHEA:48388]
  alpha-D-galactosyl-(1->3)-beta-D-galactosyl-(1->4)-N-acetyl-beta-D-glucosaminyl-(1->3)-beta-D-galactosyl-(1->4)-beta-D-glucosyl-(1<->1')-ceramide + GDP-beta-L-fucose = a neolactoside IV(3)-alpha-Gal,III(3)-alpha-Fuc-nLc4Cer + GDP + H(+) [RHEA:48380]
Member: 4-galactosyl-N-acetylglucosaminide 3-alpha-L-fucosyltransferase (EC 2.4.1.152). Genes: Fut4 (ACRARU_R10058, A0A7K7PV06)
  an N-acetyl-alpha-neuraminyl-(2->3)-beta-D-galactosyl-(1->4)-N-acetyl-beta-D-glucosaminyl derivative + GDP-beta-L-fucose = an alpha-Neu5Ac-(2->3)-beta-D-Gal-(1->4)-[alpha-L-Fuc-(1->3)]-beta-D-GlcNAc derivative + GDP + H(+) [RHEA:56076]
  a beta-D-galactosyl-(1->4)-N-acetyl-beta-D-glucosaminyl derivative + GDP-beta-L-fucose = a beta-D-galactosyl-(1->4)-[alpha-L-fucosyl-(1->3)]-N-acetyl-beta-D-glucosaminyl derivative + GDP + H(+) [RHEA:14257]
  an alpha-Neu5Ac-(2->3)-beta-D-Gal-(1->4)-beta-D-GlcNAc-(1->3)-beta-D-Gal-(1->4)-beta-D-GlcNAc derivative + GDP-beta-L-fucose = an alpha-Neu5Ac-(2->3)-beta-D-Gal-(1->4)-beta-D-GlcNAc-(1->3)-beta-D-Gal-(1->4)-[alpha-L-Fuc-(1->3)]-beta-D-GlcNAc derivative + GDP + H(+) [RHEA:68044]
  an alpha-Neu5Ac-(2->3)-beta-D-Gal-(1->4)-beta-D-GlcNAc6S derivative + GDP-beta-L-fucose = an alpha-Neu5Ac-(2->3)-beta-D-Gal-(1->4)-[alpha-L-Fuc-(1->3)]-beta-D-GlcNAc6S derivative + GDP + H(+) [RHEA:62004]
Member. Genes: Uggt1 (ACRARU_R06819, A0A7K7PI91)
  N(4)-(alpha-D-Man-(1->2)-alpha-D-Man-(1->2)-alpha-D-Man-(1->3)-[alpha-D-Man-(1->2)-alpha-D-Man-(1->3)-[alpha-D-Man-(1->2)-alpha-D-Man-(1->6)]-alpha-D-Man-(1->6)]-beta-D-Man-(1->4)-beta-D-GlcNAc-(1->4)-beta-D-GlcNAc)-L-asparaginyl-[protein] (N-glucan mannose isomer 9A1,2,3B1,2,3) + UDP-alpha-D-glucose = N(4)-(alpha-D-Glc-(1->3)-alpha-D-Man-(1->2)-alpha-D-Man-(1->2)-alpha-D-Man-(1->3)-[alpha-D-Man-(1->2)-alpha-D-Man-(1->3)-[alpha-D-Man-(1->2)-alpha-D-Man-(1->6)]-alpha-D-Man-(1->6)]-beta-D-Man-(1->4)-beta-D-GlcNAc-(1->4)-beta-D-GlcNAc)-L-asparaginyl-[protein] + UDP + H(+) [RHEA:61304]
Member: peptide-O-fucosyltransferase (EC 2.4.1.221). Genes: Fut10 (ACRARU_R07404, A0A7K7PA18), Fut11 (ACRARU_R08941, A0A7K7PIB1)
  L-seryl-[protein] + GDP-beta-L-fucose = 3-O-(alpha-L-fucosyl)-L-seryl-[protein] + GDP + H(+) [RHEA:63644]
  L-threonyl-[protein] + GDP-beta-L-fucose = 3-O-(alpha-L-fucosyl)-L-threonyl-[protein] + GDP + H(+) [RHEA:70491]
Member: peptide-O-fucosyltransferase (EC 2.4.1.221). Genes: Pofut1 (ACRARU_R07355, A0A7K7PJ33)
  L-threonyl-[protein] + GDP-beta-L-fucose = 3-O-(alpha-L-fucosyl)-L-threonyl-[protein] + GDP + H(+) [RHEA:70491]
  L-seryl-[protein] + GDP-beta-L-fucose = 3-O-(alpha-L-fucosyl)-L-seryl-[protein] + GDP + H(+) [RHEA:63644]
Member: polyprenal reductase (EC 1.3.1.94); 3-oxo-5alpha-steroid 4-dehydrogenase (NADP(+)) (EC 1.3.1.22). Genes: Srd5a3 (ACRARU_R00157, A0A7K7P1G8)
  a di-trans,poly-cis-dolichal + NADP(+) = a di-trans,poly-cis-polyprenal + NADPH + H(+) [RHEA:80727]
  17beta-hydroxy-5alpha-androstan-3-one + NADP(+) = testosterone + NADPH + H(+) [RHEA:50820]
  a 3-oxo-5alpha-steroid + NADP(+) = a 3-oxo-Delta(4)-steroid + NADPH + H(+) [RHEA:54384]
  androst-4-ene-3,17-dione + NADPH + H(+) = 5alpha-androstan-3,17-dione + NADP(+) [RHEA:50816]
Other members. Genes: Rpn1 (ACRARU_R11565, A0A7K7P2W4), Tusc3 (ACRARU_R02260, A0A7K7P5L3), Galnt9 (ACRARU_R01920, A0A7K7P6J9), Ostc (ACRARU_R01799, A0A7K7P9A8), Galnt17 (ACRARU_R06728, A0A7K7P9U2), Galnt4 (ACRARU_R14638, A0A7K7PA83), Magt1_0 (ACRARU_R05219, A0A7K7PAH4), Tmtc2 (ACRARU_R08605, A0A7K7PAJ6), Dpm2 (ACRARU_R00492, A0A7K7PBW7), Tmtc4 (ACRARU_R01219, A0A7K7PDN5), B4galt3_0 (ACRARU_R12235, A0A7K7PER1), Galnt1 (ACRARU_R00887, A0A7K7PEZ5), Ogt (ACRARU_R13133, A0A7K7PGW7), Alg8 (ACRARU_R01980, A0A7K7PJJ5), Dpm3 (ACRARU_R14525, A0A7K7PMN6), Ext1 (ACRARU_R04454, A0A7K7PN25), Tmtc3 (ACRARU_R09850, A0A7K7PNE6), Rpn2 (ACRARU_R09055, A0A7K7PQT0), Ddost (ACRARU_R11831, A0A7K7PQT1), Alg9 (ACRARU_R04240, A0A7K7PVS5), Dad1 (ACRARU_R14367, A0A7K7PWM2), Pomt2 (ACRARU_R05628, A0A7K7PXP5), Ext1c (ACRARU_R12650, A0A7K7PYR5), Magt1_1 (ACRARU_R12783, A0A7K7Q1A4)
